Protein biosynthesis > organelle machinery > mitochondrial ribosome > small ribosomal subunit proteome > component mtRPS13 or psRPS13
Chlamydomonas reinhardtii, MapMan bin assignment (PLAZA 5.0)

Identifier: 17.7.1.2.11
Parent bin: Protein biosynthesis > organelle machinery > mitochondrial ribosome > small ribosomal subunit proteome

Genes assigned to this bin (1):
- CHLRE_12g493950v5 (uncharacterized protein)
